Fatty acid biosynthesis - Cryptococcus depauperatus
KEGG pathway cdep00061
Organism: Cryptococcus depauperatus (Eukaryotes > Fungi > Basidiomycetes > Tremellomycetes)
Genes are placed on KEGG's reference pathway by orthology. The organism may not use every step.
Class: Metabolism > Lipid metabolism

[Fatty acid biosynthesis, elongation (module M00083, complete in this genome)]
(1) Acetyl-[acyl-carrier protein] + Malonyl-[acyl-carrier protein] => Acetoacetyl-[acp]. Acetyl-[acyl-carrier protein] + Malonyl-[acyl-carrier protein] <=> Acetoacetyl-[acp] + CO2 + Acyl-carrier protein (R04355, EC 2.3.1.86). Catalysed by fatty acid synthase subunit alpha, fungi type: L203_105426 (91089635).
(2) Acetoacetyl-[acp] <=> (3R)-3-Hydroxybutanoyl-[acyl-carrier protein]. (3R)-3-Hydroxybutanoyl-[acyl-carrier protein] + NADP+ <=> Acetoacetyl-[acp] + NADPH + H+ (R04533, EC 2.3.1.86). Catalysed by fatty acid synthase subunit alpha, fungi type: L203_105426.
(3) (3R)-3-Hydroxybutanoyl-[acyl-carrier protein] <=> But-2-enoyl-[acyl-carrier protein]. (3R)-3-Hydroxybutanoyl-[acyl-carrier protein] <=> But-2-enoyl-[acyl-carrier protein] + H2O (R04428, EC 2.3.1.86). Catalysed by fatty acid synthase subunit beta, fungi type: L203_105425 (91089634).
(4) But-2-enoyl-[acyl-carrier protein] <=> Butyryl-[acp]. Butyryl-[acp] + NADP+ <=> But-2-enoyl-[acyl-carrier protein] + NADPH + H+ (R04430, EC 2.3.1.86). Catalysed by fatty acid synthase subunit beta, fungi type: L203_105425.
(5) Butyryl-[acp] + Malonyl-[acyl-carrier protein] => 3-Oxohexanoyl-[acp]. Butyryl-[acp] + Malonyl-[acyl-carrier protein] <=> 3-Oxohexanoyl-[acp] + CO2 + Acyl-carrier protein (R04952, EC 2.3.1.86). Catalysed by fatty acid synthase subunit alpha, fungi type: L203_105426.
(6) 3-Oxohexanoyl-[acp] <=> (3R)-3-Hydroxyhexanoyl-[acyl-carrier protein]. (3R)-3-Hydroxyhexanoyl-[acyl-carrier protein] + NADP+ <=> 3-Oxohexanoyl-[acp] + NADPH + H+ (R04953, EC 2.3.1.86). Catalysed by fatty acid synthase subunit alpha, fungi type: L203_105426.
(7) (3R)-3-Hydroxyhexanoyl-[acyl-carrier protein] <=> trans-Hex-2-enoyl-[acp]. (3R)-3-Hydroxyhexanoyl-[acyl-carrier protein] <=> trans-Hex-2-enoyl-[acp] + H2O (R04954, EC 2.3.1.86). Catalysed by fatty acid synthase subunit beta, fungi type: L203_105425.
(8) trans-Hex-2-enoyl-[acp] <=> Hexanoyl-[acp]. Hexanoyl-[acp] + NADP+ <=> trans-Hex-2-enoyl-[acp] + NADPH + H+ (R04956, EC 2.3.1.86). Catalysed by fatty acid synthase subunit beta, fungi type: L203_105425.
(9) Hexanoyl-[acp] + Malonyl-[acyl-carrier protein] => 3-Oxooctanoyl-[acp]. Hexanoyl-[acp] + Malonyl-[acyl-carrier protein] <=> 3-Oxooctanoyl-[acp] + CO2 + Acyl-carrier protein (R04957, EC 2.3.1.86). Catalysed by fatty acid synthase subunit alpha, fungi type: L203_105426.
(10) 3-Oxooctanoyl-[acp] <=> (3R)-3-Hydroxyoctanoyl-[acyl-carrier protein]. (3R)-3-Hydroxyoctanoyl-[acyl-carrier protein] + NADP+ <=> 3-Oxooctanoyl-[acp] + NADPH + H+ (R04536, EC 2.3.1.86). Catalysed by fatty acid synthase subunit alpha, fungi type: L203_105426.
(11) (3R)-3-Hydroxyoctanoyl-[acyl-carrier protein] <=> trans-Oct-2-enoyl-[acp]. (3R)-3-Hydroxyoctanoyl-[acyl-carrier protein] <=> trans-Oct-2-enoyl-[acp] + H2O (R04537, EC 2.3.1.86). Catalysed by fatty acid synthase subunit beta, fungi type: L203_105425.
(12) trans-Oct-2-enoyl-[acp] <=> Octanoyl-[acp]. Octanoyl-[acp] + NADP+ <=> trans-Oct-2-enoyl-[acp] + NADPH + H+ (R04959, EC 2.3.1.86). Catalysed by fatty acid synthase subunit beta, fungi type: L203_105425.
(13) Octanoyl-[acp] + Malonyl-[acyl-carrier protein] => 3-Oxodecanoyl-[acp]. Octanoyl-[acp] + Malonyl-[acyl-carrier protein] <=> 3-Oxodecanoyl-[acp] + CO2 + Acyl-carrier protein (R04960, EC 2.3.1.86). Catalysed by fatty acid synthase subunit alpha, fungi type: L203_105426.
(14) 3-Oxodecanoyl-[acp] <=> (3R)-3-Hydroxydecanoyl-[acyl-carrier protein]. (3R)-3-Hydroxydecanoyl-[acyl-carrier protein] + NADP+ <=> 3-Oxodecanoyl-[acp] + NADPH (R04534, EC 2.3.1.86). Catalysed by fatty acid synthase subunit alpha, fungi type: L203_105426.
(15) (3R)-3-Hydroxydecanoyl-[acyl-carrier protein] <=> trans-Dec-2-enoyl-[acp]. (3R)-3-Hydroxydecanoyl-[acyl-carrier protein] <=> trans-Dec-2-enoyl-[acp] + H2O (R04535, EC 2.3.1.86). Catalysed by fatty acid synthase subunit beta, fungi type: L203_105425.
(16) trans-Dec-2-enoyl-[acp] <=> Decanoyl-[acp]. Decanoyl-[acp] + NADP+ <=> trans-Dec-2-enoyl-[acp] + NADPH + H+ (R04962, EC 2.3.1.86). Catalysed by fatty acid synthase subunit beta, fungi type: L203_105425.
(17) Decanoyl-[acp] + Malonyl-[acyl-carrier protein] => 3-Oxododecanoyl-[acp]. Decanoyl-[acp] + Malonyl-[acyl-carrier protein] <=> 3-Oxododecanoyl-[acp] + CO2 + Acyl-carrier protein (R04963, EC 2.3.1.86). Catalysed by fatty acid synthase subunit alpha, fungi type: L203_105426.
(18) 3-Oxododecanoyl-[acp] <=> (3R)-3-Hydroxydodecanoyl-[acyl-carrier protein]. (3R)-3-Hydroxydodecanoyl-[acyl-carrier protein] + NADP+ <=> 3-Oxododecanoyl-[acp] + NADPH + H+ (R04964, EC 2.3.1.86). Catalysed by fatty acid synthase subunit alpha, fungi type: L203_105426.
(19) (3R)-3-Hydroxydodecanoyl-[acyl-carrier protein] <=> trans-Dodec-2-enoyl-[acp]. (3R)-3-Hydroxydodecanoyl-[acyl-carrier protein] <=> trans-Dodec-2-enoyl-[acp] + H2O (R04965, EC 2.3.1.86). Catalysed by fatty acid synthase subunit beta, fungi type: L203_105425.
(20) trans-Dodec-2-enoyl-[acp] <=> Dodecanoyl-[acyl-carrier protein]. Dodecanoyl-[acyl-carrier protein] + NADP+ <=> trans-Dodec-2-enoyl-[acp] + NADPH + H+ (R04725, EC 2.3.1.86). Catalysed by fatty acid synthase subunit beta, fungi type: L203_105425.
(21) Dodecanoyl-[acyl-carrier protein] + Malonyl-[acyl-carrier protein] => 3-Oxotetradecanoyl-[acp]. Dodecanoyl-[acyl-carrier protein] + Malonyl-[acyl-carrier protein] <=> 3-Oxotetradecanoyl-[acp] + CO2 + Acyl-carrier protein (R04726, EC 2.3.1.86). Catalysed by fatty acid synthase subunit alpha, fungi type: L203_105426.
(22) 3-Oxotetradecanoyl-[acp] <=> (3R)-3-Hydroxytetradecanoyl-[acyl-carrier protein]. (3R)-3-Hydroxytetradecanoyl-[acyl-carrier protein] + NADP+ <=> 3-Oxotetradecanoyl-[acp] + NADPH + H+ (R04566, EC 2.3.1.86). Catalysed by fatty acid synthase subunit alpha, fungi type: L203_105426.
(23) (3R)-3-Hydroxytetradecanoyl-[acyl-carrier protein] <=> trans-Tetradec-2-enoyl-[acp]. (3R)-3-Hydroxytetradecanoyl-[acyl-carrier protein] <=> trans-Tetradec-2-enoyl-[acp] + H2O (R04568, EC 2.3.1.86). Catalysed by fatty acid synthase subunit beta, fungi type: L203_105425.
(24) trans-Tetradec-2-enoyl-[acp] <=> Tetradecanoyl-[acp]. Tetradecanoyl-[acp] + NADP+ <=> trans-Tetradec-2-enoyl-[acp] + NADPH + H+ (R04967, EC 2.3.1.86). Catalysed by fatty acid synthase subunit beta, fungi type: L203_105425.
(25) Tetradecanoyl-[acp] + Malonyl-[acyl-carrier protein] => 3-Oxohexadecanoyl-[acp]. Tetradecanoyl-[acp] + Malonyl-[acyl-carrier protein] <=> 3-Oxohexadecanoyl-[acp] + CO2 + Acyl-carrier protein (R04968, EC 2.3.1.86). Catalysed by fatty acid synthase subunit alpha, fungi type: L203_105426.
(26) 3-Oxohexadecanoyl-[acp] <=> (3R)-3-Hydroxypalmitoyl-[acyl-carrier protein]. (3R)-3-Hydroxypalmitoyl-[acyl-carrier protein] + NADP+ <=> 3-Oxohexadecanoyl-[acp] + NADPH + H+ (R04543, EC 2.3.1.86). Catalysed by fatty acid synthase subunit alpha, fungi type: L203_105426.
(27) (3R)-3-Hydroxypalmitoyl-[acyl-carrier protein] <=> trans-Hexadec-2-enoyl-[acp]. (3R)-3-Hydroxypalmitoyl-[acyl-carrier protein] <=> trans-Hexadec-2-enoyl-[acp] + H2O (R04544, EC 2.3.1.86). Catalysed by fatty acid synthase subunit beta, fungi type: L203_105425.
(28) trans-Hexadec-2-enoyl-[acp] <=> Hexadecanoyl-[acp]. Hexadecanoyl-[acp] + NADP+ <=> trans-Hexadec-2-enoyl-[acp] + NADPH + H+ (R04970, EC 2.3.1.86). Catalysed by fatty acid synthase subunit beta, fungi type: L203_105425.

[Fatty acid biosynthesis, initiation (module M00082, complete in this genome)]
(1) Acetyl-CoA <=> Malonyl-CoA. ATP + Acetyl-CoA + HCO3- <=> ADP + Orthophosphate + Malonyl-CoA (R00742, EC 6.4.1.2). Catalysed by acetyl-CoA carboxylase / biotin carboxylase 1: L203_103076 (91087287).
(2) Malonyl-CoA => Malonyl-[acyl-carrier protein]. Malonyl-CoA + Acyl-carrier protein <=> CoA + Malonyl-[acyl-carrier protein] (R01626, EC 2.3.1.86). Catalysed by fatty acid synthase subunit beta, fungi type: L203_105425.
(3) From the substrate of step 1: Acetyl-CoA => Acetyl-[acyl-carrier protein]. Acetyl-CoA + Acyl-carrier protein <=> CoA + Acetyl-[acyl-carrier protein] (R01624, EC 2.3.1.86). Catalysed by fatty acid synthase subunit beta, fungi type: L203_105425.
(4) Acetyl-[acyl-carrier protein] + Malonyl-[acyl-carrier protein] => Acetoacetyl-[acp]. Reaction R04355 (L203_105426), as in step 1 of module M00083.

[Further reactions]
Hexadecanoic acid => Palmitoyl-CoA. ATP + Hexadecanoic acid + CoA <=> AMP + Palmitoyl-CoA + Diphosphate (R01280, EC 6.2.1.3). Catalysed by long-chain-fatty-acid---CoA ligase: L203_100683 (91084897), L203_102850 (91087061).
trans-2,3-Dehydroacyl-[acyl-carrier protein] <=> Acyl-[acyl-carrier protein]. Acyl-[acyl-carrier protein] + NADP+ <=> trans-2,3-Dehydroacyl-[acyl-carrier protein] + NADPH + H+ (R01404, EC 1.3.1.10, 1.3.1.104). Catalysed by fatty acid synthase subunit beta, fungi type: L203_105425.
Hexadecanoyl-[acp] => Palmitoyl-CoA. Hexadecanoyl-[acp] + CoA <=> Palmitoyl-CoA + Acyl-carrier protein (R10700, EC 2.3.1.86). Catalysed by fatty acid synthase subunit beta, fungi type: L203_105425.
Long-chain fatty acid => Long-chain acyl-CoA. ATP + Long-chain fatty acid + CoA <=> AMP + Diphosphate + Long-chain acyl-CoA (R00390, EC 6.2.1.3). Catalysed by long-chain-fatty-acid---CoA ligase: L203_100683, L203_102850.
Malonyl-CoA + Acetyl-CoA => Long-chain acyl-CoA. Acetyl-CoA + n Malonyl-CoA + 2n NADPH + 4n H+ <=> Long-chain acyl-CoA + n CoA + n CO2 + 2n NADP+ + n H2O (R05190, EC 2.3.1.86). Catalysed by fatty acid synthase subunit alpha, fungi type: L203_105426; fatty acid synthase subunit beta, fungi type: L203_105425.

[Modules complete in this genome]
beta-Oxidation, acyl-CoA synthesis (M00086)
Fatty acid biosynthesis, initiation (M00082)
Fatty acid biosynthesis, elongation (M00083)
